2763662.3 (emmamglass/ProbioticsAndWomensHealth): Thiamine metabolism
Organism: Yeguia hominis
5 reactions and 6 genes.
The model file names no subsystems; reactions are grouped by the subsystem or pathway that their identifiers have in BiGG, VMH, KEGG or MetaCyc, so a group may be only a fragment of its pathway.
Gene identifiers with a prefix, such as capr:EQM14_08010, appear to be sequence matches in KEGG and can belong to other species.

1. 1-Deoxy-D-Xylulose-5-Phosphate Synthase, EC 2.2.1.7
   Pyruvate + H+ + Glyceraldehyde3-phosphate -> CO2 + 1-deoxy-D-xylulose5-phosphate  (cytosol)
   Genes: capr:EQM14_08010

2. Rxnqt-4191.D, EC 3.1.3.-, 3.1.3.100, 3.1.3.2
   Thiamine phosphate + H2O -> Thiamin + Phosphate + H+  (cytosol)
   Genes: psuu:Psuf_007680 or capr:EQM14_06350 or lrs:PX52LOC_01351

3. Thiamine Pyrophosphokinase, EC 2.7.6.2
   ATP + Thiamin <-> AMP + TPP + H+  (cytosol)
   Genes: amij:EQM06_07595

4. Thiamin Diphosphate Phosphohydrolase, EC 3.6.1.15
   TPP + H2O <-> Phosphate + H+ + Thiamine phosphate  (cytosol)
   Genes: psuu:Psuf_007680 or capr:EQM14_06350 or lrs:PX52LOC_01351

5. ATP:thiamine phosphotransferase, EC 2.7.1.89
   ADP + Thiamine phosphate -> ATP + Thiamin  (cytosol)
   Genes: mza:B2G69_16445